Pathway: Arginine and proline metabolism - Pseudomonas orientalis
KEGG pathway poi00330
Organism: Pseudomonas orientalis (Prokaryotes > Bacteria > other Gammaproteobacteria > Pseudomonas)
Derived from the reference map by orthology, which does not show that the pathway is active here.
Only part of this genome's gene assignments is listed here.
Class: Metabolism > Amino acid metabolism

## Proline degradation, proline => glutamate (module M00970, complete in this genome)
(1) L-Proline => (S)-1-Pyrroline-5-carboxylate. L-Proline + Quinone <=> (S)-1-Pyrroline-5-carboxylate + Hydroquinone (R01253, EC 1.5.5.2). Catalysed by RHH-type transcriptional regulator, proline utilization regulon repressor / proline dehydrogenase / delta 1-pyrroline-5-carboxylate dehydrogenase: putA (BOP93_02105).
(2) (S)-1-Pyrroline-5-carboxylate <=> L-Glutamate 5-semialdehyde. L-Glutamate 5-semialdehyde <=> (S)-1-Pyrroline-5-carboxylate + H2O (R03314). Non-enzymatic.
(3) L-Glutamate 5-semialdehyde => L-Glutamate. L-Glutamate 5-semialdehyde + NADP+ + H2O <=> L-Glutamate + NADPH + H+ (R13148, EC 1.2.1.88). Catalysed by RHH-type transcriptional regulator, proline utilization regulon repressor / proline dehydrogenase / delta 1-pyrroline-5-carboxylate dehydrogenase: putA.

## Further reactions
* N2-Succinyl-L-ornithine => N-Succinyl-L-glutamate 5-semialdehyde. N2-Succinyl-L-ornithine + 2-Oxoglutarate <=> N-Succinyl-L-glutamate 5-semialdehyde + L-Glutamate (R04217, EC 2.6.1.81). Catalysed by succinylornithine aminotransferase: BOP93_19830.
* gamma-L-Glutamylputrescine => gamma-Glutamyl-gamma-aminobutyraldehyde. gamma-L-Glutamylputrescine + H2O + Oxygen <=> gamma-Glutamyl-gamma-aminobutyraldehyde + Ammonia + Hydrogen peroxide (R07415, EC 1.4.3.-). Catalysed by gamma-glutamylputrescine oxidase: BOP93_25540.
* 4-Guanidinobutanamide => 4-Guanidinobutanoate. 4-Guanidinobutanamide + H2O <=> 4-Guanidinobutanoate + Ammonia (R03180, EC 3.5.1.4). Catalysed by amidase: BOP93_19955.
* 4-Guanidinobutanoate <=> 4-Aminobutanoate. 4-Guanidinobutanoate + H2O <=> 4-Aminobutanoate + Urea (R01990, EC 3.5.3.7). Catalysed by guanidinobutyrase: BOP93_18600.
* Carboxyspermidine => Spermidine. Carboxyspermidine <=> Spermidine + CO2 (R09081, EC 4.1.1.96). Catalysed by carboxynorspermidine decarboxylase: BOP93_10960.
* L-Glutamate 5-semialdehyde => L-Glutamate. L-Glutamate 5-semialdehyde + NAD+ + H2O <=> L-Glutamate + NADH + H+ (R00245, EC 1.2.1.88). Catalysed by RHH-type transcriptional regulator, proline utilization regulon repressor / proline dehydrogenase / delta 1-pyrroline-5-carboxylate dehydrogenase: putA.
* (S)-1-Pyrroline-5-carboxylate => L-Glutamate. (S)-1-Pyrroline-5-carboxylate + NAD+ + 2 H2O <=> L-Glutamate + NADH + H+ (R00707, EC 1.2.1.88). Catalysed by RHH-type transcriptional regulator, proline utilization regulon repressor / proline dehydrogenase / delta 1-pyrroline-5-carboxylate dehydrogenase: putA.
* L-4-Hydroxyglutamate semialdehyde => L-erythro-4-Hydroxyglutamate. L-erythro-4-Hydroxyglutamate + NADH + H+ <=> L-4-Hydroxyglutamate semialdehyde + NAD+ + H2O (R05051, EC 1.2.1.88). Catalysed by RHH-type transcriptional regulator, proline utilization regulon repressor / proline dehydrogenase / delta 1-pyrroline-5-carboxylate dehydrogenase: putA.
* L-erythro-4-Hydroxyglutamate => (4R)-4-Hydroxy-2-oxoglutarate. L-erythro-4-Hydroxyglutamate + 2-Oxoglutarate <=> (4R)-4-Hydroxy-2-oxoglutarate + L-Glutamate (R05052, EC 2.6.1.1). Catalysed by aspartate aminotransferase: BOP93_18355.
* L-1-Pyrroline-3-hydroxy-5-carboxylate => L-erythro-4-Hydroxyglutamate. L-1-Pyrroline-3-hydroxy-5-carboxylate + NAD+ + 2 H2O <=> L-erythro-4-Hydroxyglutamate + NADH + H+ (R04444, EC 1.2.1.88). Catalysed by RHH-type transcriptional regulator, proline utilization regulon repressor / proline dehydrogenase / delta 1-pyrroline-5-carboxylate dehydrogenase: putA.
* L-1-Pyrroline-3-hydroxy-5-carboxylate => L-erythro-4-Hydroxyglutamate. L-1-Pyrroline-3-hydroxy-5-carboxylate + NADP+ + 2 H2O <=> L-erythro-4-Hydroxyglutamate + NADPH + H+ (R04445, EC 1.2.1.88). Catalysed by RHH-type transcriptional regulator, proline utilization regulon repressor / proline dehydrogenase / delta 1-pyrroline-5-carboxylate dehydrogenase: putA.
* Peptide => L-Proline. Peptide + H2O <=> L-Proline + Peptide (R00135, EC 3.4.11.5). Catalysed by proline iminopeptidase: BOP93_01700, BOP93_07750.
* Carboxynorspermidine => Norspermidine. Carboxynorspermidine <=> Norspermidine + CO2 (R09082, EC 4.1.1.96). Catalysed by carboxynorspermidine decarboxylase: BOP93_10960.

## Modules complete in this genome
* Arginine succinyltransferase pathway, arginine => glutamate (M00879)
* Proline degradation, proline => glutamate (M00970)
